UDP-alpha-D-glucuronate biosynthesis in Aliigemmobacter aestuarii

Class: Nucleotide-sugar biosynthesis. Proteins placed by automatic annotation (unreviewed entries).

Sub-pathway: UDP-alpha-D-glucuronate from UDP-alpha-D-glucose
Step 1 of 1: UDP-glucose 6-dehydrogenase (EC 1.1.1.22). Genes: E7811_04565 (A0A4S3MU06)
  UDP-alpha-D-glucose + 2 NAD(+) + H2O = UDP-alpha-D-glucuronate + 2 NADH + 3 H(+) [RHEA:23596]
